A KEGG organism pathway
Organism: Planktothrix rubescens (Prokaryotes > Bacteria > Cyanobacteriota > Planktothrix)
Genes are placed on KEGG's reference pathway by orthology. The organism may not use every step.

Reactions:
2,5-Dichloro-carboxymethylenebut-2-en-4-olide => 2,5-Dichloro-4-oxohex-2-enedioate. 2,5-Dichloro-carboxymethylenebut-2-en-4-olide + H2O <=> 2,5-Dichloro-4-oxohex-2-enedioate (R06835, EC 3.1.1.45). Catalysed by carboxymethylenebutenolidase: PCC7821_04667.
Chloroacetic acid => Glycolate. Chloroacetic acid + H2O <=> Glycolate + Hydrochloric acid (R05287, EC 3.8.1.2). Catalysed by 2-haloacid dehalogenase: PCC7821_04280.
cis-2-Chloro-4-carboxymethylenebut-2-en-1,4-olide => 2-Chloromaleylacetate. cis-2-Chloro-4-carboxymethylenebut-2-en-1,4-olide + H2O <=> 2-Chloromaleylacetate (R05511, EC 3.1.1.45). Catalysed by carboxymethylenebutenolidase: PCC7821_04667.
trans-4-Carboxymethylenebut-2-en-4-olide => 2-Maleylacetate. trans-4-Carboxymethylenebut-2-en-4-olide + H2O <=> 2-Maleylacetate (R06838, EC 3.1.1.45). Catalysed by carboxymethylenebutenolidase: PCC7821_04667.
cis-4-Carboxymethylenebut-2-en-4-olide => 2-Maleylacetate. cis-4-Carboxymethylenebut-2-en-4-olide + H2O <=> 2-Maleylacetate (R03893, EC 3.1.1.45). Catalysed by carboxymethylenebutenolidase: PCC7821_04667.
Protoanemonin => cis-Acetylacrylate. Protoanemonin + H2O <=> cis-Acetylacrylate (R05510, EC 3.1.1.45). Catalysed by carboxymethylenebutenolidase: PCC7821_04667.
2,3,5-Trichlorodienelactone => 2,3,5-Trichloromaleylacetate. 2,3,5-Trichlorodienelactone + H2O <=> 2,3,5-Trichloromaleylacetate (R09136, EC 3.1.1.45). Catalysed by carboxymethylenebutenolidase: PCC7821_04667.

Name of this pathway: Chlorocyclohexane and chlorobenzene degradation - Planktothrix rubescens
KEGG pathway prun00361
Class: Metabolism > Xenobiotics biodegradation and metabolism
